# Histidine metabolism - Atribacter laminatus
KEGG pathway alam00340
Organism: Atribacter laminatus (Prokaryotes > Bacteria > Atribacterota > Atribacter)
Genes are placed on KEGG's reference pathway by orthology. The organism may not use every step.
Class: Metabolism > Amino acid metabolism

## Histidine biosynthesis, PRPP => histidine (module M00026, complete in this genome)
(1) 5-Phospho-alpha-D-ribose 1-diphosphate <=> 1-(5-Phospho-D-ribosyl)-ATP. 1-(5-Phospho-D-ribosyl)-ATP + Diphosphate <=> ATP + 5-Phospho-alpha-D-ribose 1-diphosphate (R01071, EC 2.4.2.17). Catalysed by ATP phosphoribosyltransferase: hisG (RT761_02028); ATP phosphoribosyltransferase regulatory subunit: hisZ (RT761_02029).
(2) 1-(5-Phospho-D-ribosyl)-ATP => Phosphoribosyl-AMP. 1-(5-Phospho-D-ribosyl)-ATP + H2O <=> Phosphoribosyl-AMP + Diphosphate (R04035, EC 3.6.1.31). Catalysed by phosphoribosyl-AMP cyclohydrolase / phosphoribosyl-ATP pyrophosphohydrolase: hisI (RT761_00191).
(3) Phosphoribosyl-AMP => 5-(5-Phospho-D-ribosylaminoformimino)-1-(5-phosphoribosyl)-imidazole-4-carboxamide. Phosphoribosyl-AMP + H2O <=> 5-(5-Phospho-D-ribosylaminoformimino)-1-(5-phosphoribosyl)-imidazole-4-carboxamide (R04037, EC 3.5.4.19). Catalysed by phosphoribosyl-AMP cyclohydrolase / phosphoribosyl-ATP pyrophosphohydrolase: hisI.
(4) 5-(5-Phospho-D-ribosylaminoformimino)-1-(5-phosphoribosyl)-imidazole-4-carboxamide <=> N-(5'-Phospho-D-1'-ribulosylformimino)-5-amino-1-(5''-phospho-D-ribosyl)-4-imidazolecarboxamide (R04640, EC 5.3.1.16). Catalysed by phosphoribosylformimino-5-aminoimidazole carboxamide ribotide isomerase: hisA (RT761_00189).
(5) N-(5'-Phospho-D-1'-ribulosylformimino)-5-amino-1-(5''-phospho-D-ribosyl)-4-imidazolecarboxamide => D-erythro-1-(Imidazol-4-yl)glycerol 3-phosphate. N-(5'-Phospho-D-1'-ribulosylformimino)-5-amino-1-(5''-phospho-D-ribosyl)-4-imidazolecarboxamide + L-Glutamine <=> D-erythro-1-(Imidazol-4-yl)glycerol 3-phosphate + 1-(5'-Phosphoribosyl)-5-amino-4-imidazolecarboxamide + L-Glutamate (R04558, EC 4.3.2.10). Catalysed by imidazole glycerol-phosphate synthase subunit HisF: hisF (RT761_00190); imidazole glycerol-phosphate synthase subunit HisH: hisH (RT761_00188).
(6) D-erythro-1-(Imidazol-4-yl)glycerol 3-phosphate => 3-(Imidazol-4-yl)-2-oxopropyl phosphate. D-erythro-1-(Imidazol-4-yl)glycerol 3-phosphate <=> 3-(Imidazol-4-yl)-2-oxopropyl phosphate + H2O (R03457, EC 4.2.1.19). Catalysed by imidazoleglycerol-phosphate dehydratase: hisB (RT761_00187).
(7) 3-(Imidazol-4-yl)-2-oxopropyl phosphate <=> L-Histidinol phosphate. L-Histidinol phosphate + 2-Oxoglutarate <=> 3-(Imidazol-4-yl)-2-oxopropyl phosphate + L-Glutamate (R03243, EC 2.6.1.9). Catalysed by histidinol-phosphate aminotransferase: hisC (RT761_02773).
(8) L-Histidinol phosphate => L-Histidinol. L-Histidinol phosphate + H2O <=> L-Histidinol + Orthophosphate (R03013, EC 3.1.3.15). Catalysed by histidinol-phosphatase (PHP family): hisK (RT761_02005).
(9) L-Histidinol => L-Histidinal. L-Histidinol + NAD+ <=> L-Histidinal + NADH + H+ (R03012, EC 1.1.1.23). Catalysed by histidinol dehydrogenase: hisD (RT761_02027).
(10) L-Histidinal => L-Histidine. L-Histidinal + H2O + NAD+ <=> L-Histidine + NADH + H+ (R01163, EC 1.1.1.23). Catalysed by histidinol dehydrogenase: hisD.

## Further reactions
N-Formimino-L-glutamate <=> L-Glutamate. 5-Formiminotetrahydrofolate + L-Glutamate <=> Tetrahydrofolate + N-Formimino-L-glutamate (R02287, EC 2.1.2.5). Catalysed by glutamate formiminotransferase / 5-formyltetrahydrofolate cyclo-ligase: RT761_02637.

## Modules complete in this genome
Histidine biosynthesis, PRPP => histidine (M00026)
